# Gorai.002G169100 targets

Organism: Gossypium raimondii
Source: PlantRegMap
Method: promoter scan with the factor's binding motif, no further support

Genes with the motif in their promoter (960):
Gorai.013G070100, Gorai.N022300, Gorai.004G120300, Gorai.007G378000, Gorai.013G030600, Gorai.008G170100, Gorai.010G206000, Gorai.013G163100, Gorai.005G199100, Gorai.005G105700, Gorai.007G077400, Gorai.004G220900, Gorai.008G048600, Gorai.009G047900, Gorai.008G080100, Gorai.008G116500, Gorai.009G378000, Gorai.007G050100, Gorai.004G133600, Gorai.005G138800, Gorai.002G137900, Gorai.008G209000, Gorai.003G016200, Gorai.002G170000, Gorai.011G206900,
Gorai.001G065000, Gorai.013G147700, Gorai.005G020300, Gorai.007G060100, Gorai.013G183000, Gorai.007G379600, Gorai.006G013500, Gorai.010G014900, Gorai.013G143100, Gorai.003G158800, Gorai.005G084700, Gorai.012G116500, Gorai.012G161300, Gorai.008G263000, Gorai.007G322400, Gorai.010G183700, Gorai.007G103400, Gorai.008G028700, Gorai.013G172600, Gorai.009G131300, Gorai.002G098000, Gorai.009G034200, Gorai.009G169700, Gorai.013G163500, Gorai.009G443600,
Gorai.008G143800, Gorai.007G169400, Gorai.010G195200, Gorai.004G261500, Gorai.012G050100, Gorai.007G166600, Gorai.009G013900, Gorai.001G215300, Gorai.010G252800, Gorai.003G120700, Gorai.004G188000, Gorai.009G245200, Gorai.007G284500, Gorai.009G360200, Gorai.006G133100, Gorai.004G015900, Gorai.003G031400, Gorai.008G086100, Gorai.006G234100, Gorai.003G163700, Gorai.004G087200, Gorai.007G138700, Gorai.011G283900, Gorai.004G208300, Gorai.007G153600,
Gorai.010G046800, Gorai.005G167900, Gorai.008G001600, Gorai.010G120700, Gorai.007G331600, Gorai.013G115000, Gorai.002G169300, Gorai.009G176900, Gorai.003G001600, Gorai.006G200700, Gorai.005G217700, Gorai.011G238000, Gorai.008G099900, Gorai.002G242000, Gorai.009G033100, Gorai.007G159700, Gorai.011G071300, Gorai.013G223600, Gorai.002G227000, Gorai.013G145500, Gorai.007G198100, Gorai.012G165500, Gorai.010G200400, Gorai.002G105000, Gorai.013G221400,
Gorai.002G164700, Gorai.008G019300, Gorai.013G035100, Gorai.009G203800, Gorai.009G340900, Gorai.003G153800, Gorai.003G019100, Gorai.011G136200, Gorai.006G150400, Gorai.001G127500, Gorai.006G000900, Gorai.009G249000, Gorai.011G036300, Gorai.002G077600, Gorai.003G139700, Gorai.007G170500, Gorai.008G246300, Gorai.006G216400, Gorai.008G010100, Gorai.003G014700, Gorai.001G250700, Gorai.009G443700, Gorai.012G052100, Gorai.009G089300, Gorai.005G091500,
Gorai.013G187900, Gorai.011G213300, Gorai.002G174300, Gorai.006G209200, Gorai.013G251700, Gorai.001G182500, Gorai.007G154800, Gorai.005G042700, Gorai.007G144400, Gorai.004G037800, Gorai.001G151400, Gorai.001G262100, Gorai.005G227700, Gorai.004G284200, Gorai.001G241000, Gorai.003G183300, Gorai.009G397200, Gorai.006G249200, Gorai.007G111800, Gorai.006G029200, Gorai.001G130800, Gorai.011G044800, Gorai.004G241200, Gorai.009G340800, Gorai.007G148800,
Gorai.006G152600, Gorai.010G014500, Gorai.004G031100, Gorai.008G197700, Gorai.N025700, Gorai.009G247900, Gorai.002G259200, Gorai.009G316100, Gorai.011G074800, Gorai.005G055400, Gorai.007G239000, Gorai.011G061900, Gorai.001G150100, Gorai.007G157500, Gorai.001G260600, Gorai.002G038800, Gorai.005G175000, Gorai.011G194000, Gorai.013G095400, Gorai.003G117000, Gorai.002G105600, Gorai.013G076200, Gorai.013G019800, Gorai.005G064800, Gorai.011G155700,
Gorai.005G096500, Gorai.004G228700, Gorai.013G193400, Gorai.003G181500, Gorai.001G184500, Gorai.009G393400, Gorai.013G217900, Gorai.007G085000, Gorai.009G229300, Gorai.013G265900, Gorai.006G148200, Gorai.007G011000, Gorai.004G173100, Gorai.007G277300, Gorai.009G213600, Gorai.011G260000, Gorai.N017400, Gorai.007G188800, Gorai.012G027600, Gorai.002G087900, Gorai.007G159600, Gorai.002G209500, Gorai.009G354800, Gorai.013G052300, Gorai.013G233000,
Gorai.007G090700, Gorai.011G113000, Gorai.009G293400, Gorai.009G453700, Gorai.007G215700, Gorai.005G023000, Gorai.004G246200, Gorai.007G159300, Gorai.002G162200, Gorai.008G170200, Gorai.003G119300, Gorai.003G186600, Gorai.009G116300, Gorai.010G176300, Gorai.006G007200, Gorai.007G080300, Gorai.009G399400, Gorai.012G053700, Gorai.007G013700, Gorai.012G175500, Gorai.010G147400, Gorai.004G085400, Gorai.006G251800, Gorai.008G094600, Gorai.001G270600,
Gorai.007G099600, Gorai.001G099600, Gorai.012G088900, Gorai.007G357500, Gorai.010G140600, Gorai.009G097100, Gorai.007G277200, Gorai.010G250900, Gorai.005G144700, Gorai.013G054300, Gorai.005G226300, Gorai.005G139600, Gorai.006G265700, Gorai.008G074100, Gorai.004G199400, Gorai.006G102700, Gorai.009G200000, Gorai.007G004800, Gorai.010G168400, Gorai.007G244200, Gorai.009G299900, Gorai.006G052600, Gorai.001G219100, Gorai.009G088600, Gorai.007G346900,
Gorai.005G018400, Gorai.011G227900, Gorai.009G162000, Gorai.010G174500, Gorai.005G193300, Gorai.007G043500, Gorai.005G184100, Gorai.007G201000, Gorai.001G268900, Gorai.001G178900, Gorai.008G074200, Gorai.007G322900, Gorai.003G012200, Gorai.004G189000, Gorai.009G327700, Gorai.005G262000, Gorai.002G055200, Gorai.008G025100, Gorai.005G253500, Gorai.008G034900, Gorai.005G023400, Gorai.009G241700, Gorai.007G136000, Gorai.009G289400, Gorai.006G132200,
Gorai.001G240400, Gorai.010G150400, Gorai.N024000, Gorai.009G177000, Gorai.002G165500, Gorai.004G233400, Gorai.007G067600, Gorai.004G293500, Gorai.005G061300, Gorai.001G217600, Gorai.009G384900, Gorai.013G103800, Gorai.012G075400, Gorai.007G162000, Gorai.001G215400, Gorai.011G069600, Gorai.009G178400, Gorai.003G049900, Gorai.001G153900, Gorai.005G258200, Gorai.007G043600, Gorai.004G180900, Gorai.007G164300, Gorai.009G262900, Gorai.004G144700,
Gorai.003G034700, Gorai.010G225400, Gorai.006G195800, Gorai.012G062900, Gorai.006G248100, Gorai.002G176800, Gorai.001G198400, Gorai.010G243500, Gorai.010G035800, Gorai.007G111600, Gorai.013G000400, Gorai.003G101400, Gorai.004G163000, Gorai.002G206200, Gorai.004G255900, Gorai.010G032900, Gorai.010G173100, Gorai.007G252600, Gorai.003G035000, Gorai.005G020600, Gorai.006G168200, Gorai.013G202100, Gorai.009G429400, Gorai.007G065400, Gorai.007G133000,
Gorai.008G054100, Gorai.001G203500, Gorai.009G304500, Gorai.009G146600, Gorai.002G099300, Gorai.005G150300, Gorai.004G055900, Gorai.009G196100, Gorai.009G166900, Gorai.010G218300, Gorai.002G176700, Gorai.003G007600, Gorai.013G080200, Gorai.008G064300, Gorai.002G052500, Gorai.010G197500, Gorai.007G156900, Gorai.013G222500, Gorai.005G158000, Gorai.012G071900, Gorai.004G022700, Gorai.001G227400, Gorai.004G205400, Gorai.009G100900, Gorai.004G098700,
Gorai.012G169300, Gorai.011G244800, Gorai.009G078100, Gorai.010G127800, Gorai.008G167100, Gorai.005G028600, Gorai.012G139400, Gorai.006G237300, Gorai.006G024400, Gorai.007G073100, Gorai.004G150000, Gorai.009G022700, Gorai.004G185500, Gorai.012G167500, Gorai.009G258800, Gorai.007G114900, Gorai.006G196600, Gorai.011G130200, Gorai.007G335200, Gorai.011G108400, Gorai.002G077500, Gorai.004G000700, Gorai.010G016800, Gorai.002G265700, Gorai.003G165600,
Gorai.002G109900, Gorai.007G098600, Gorai.N013700, Gorai.007G303200, Gorai.006G036700, Gorai.010G057900, Gorai.002G266600, Gorai.012G038600, Gorai.013G183500, Gorai.003G117700, Gorai.007G035800, Gorai.010G231200, Gorai.005G198100, Gorai.009G143800, Gorai.013G143000, Gorai.011G051800, Gorai.004G195300, Gorai.002G215600, Gorai.010G090700, Gorai.009G167700, Gorai.009G030600, Gorai.009G298600, Gorai.003G145800, Gorai.001G023600, Gorai.013G160600,
Gorai.007G095100, Gorai.001G091500, Gorai.011G217700, Gorai.012G019100, Gorai.004G101200, Gorai.006G008300, Gorai.001G153200, Gorai.013G079300, Gorai.013G241600, Gorai.003G016500, Gorai.010G002400, Gorai.001G254000, Gorai.013G093300, Gorai.011G195100, Gorai.002G203000, Gorai.001G208800, Gorai.N015500, Gorai.004G024400, Gorai.011G057600, Gorai.004G232500, Gorai.009G134000, Gorai.012G086100, Gorai.001G088700, Gorai.007G289100, Gorai.008G290700,
Gorai.012G073500, Gorai.002G001800, Gorai.004G014700, Gorai.004G057000, Gorai.004G005500, Gorai.011G111000, Gorai.011G290900, Gorai.008G124500, Gorai.003G129600, Gorai.002G167200, Gorai.007G115700, Gorai.004G047900, Gorai.006G246600, Gorai.008G288500, Gorai.011G212200, Gorai.001G201700, Gorai.003G183900, Gorai.003G096400, Gorai.010G042600, Gorai.013G271300, Gorai.008G071000, Gorai.013G123600, Gorai.004G119300, Gorai.004G067100, Gorai.002G157000,
Gorai.009G287300, Gorai.009G343900, Gorai.012G082200, Gorai.004G073400, Gorai.013G061800, Gorai.009G269400, Gorai.011G035000, Gorai.009G310800, Gorai.011G285200, Gorai.010G136900, Gorai.004G164800, Gorai.012G164700, Gorai.006G161600, Gorai.002G009300, Gorai.007G107200, Gorai.001G076900, Gorai.013G013700, Gorai.005G046100, Gorai.007G251600, Gorai.013G091100, Gorai.010G102400, Gorai.010G138600, Gorai.007G069800, Gorai.002G170100, Gorai.003G020000,
Gorai.003G119900, Gorai.009G411700, Gorai.010G054700, Gorai.013G200500, Gorai.001G222100, Gorai.011G253300, Gorai.001G240000, Gorai.011G150000, Gorai.001G232900, Gorai.009G153300, Gorai.006G207400, Gorai.004G262200, Gorai.010G103200, Gorai.008G247800, Gorai.007G051900, Gorai.004G220400, Gorai.012G165000, Gorai.011G135900, Gorai.012G098500, Gorai.009G428400, Gorai.010G181100, Gorai.002G048400, Gorai.007G139300, Gorai.007G240600, Gorai.008G234700,
Gorai.004G051800, Gorai.009G176800, Gorai.003G163000, Gorai.003G145900, Gorai.010G241500, Gorai.008G004400, Gorai.001G118500, Gorai.009G273900, Gorai.012G157300, Gorai.012G115200, Gorai.011G218300, Gorai.009G042700, Gorai.010G111900, Gorai.011G147900, Gorai.002G266900, Gorai.013G201300, Gorai.002G249100, Gorai.010G134400, Gorai.002G261700, Gorai.003G012900, Gorai.003G045500, Gorai.012G108300, Gorai.002G072700, Gorai.011G248300, Gorai.007G375800,
Gorai.006G160900, Gorai.009G353300, Gorai.009G437600, Gorai.012G139500, Gorai.006G001400, Gorai.005G239900, Gorai.003G151500, Gorai.007G109900, Gorai.004G243900, Gorai.009G204900, Gorai.007G295000, Gorai.007G022000, Gorai.003G164500, Gorai.012G174300, Gorai.005G262700, Gorai.005G162500, Gorai.009G452500, Gorai.009G442700, Gorai.002G002200, Gorai.005G113100, Gorai.002G132800, Gorai.013G179400, Gorai.009G214300, Gorai.010G100300, Gorai.011G107500,
Gorai.012G086000, Gorai.010G014400, Gorai.004G244100, Gorai.007G116700, Gorai.002G158200, Gorai.004G129900, Gorai.001G155000, Gorai.010G096300, Gorai.006G117600, Gorai.009G037600, Gorai.007G307600, Gorai.012G110700, Gorai.001G107100, Gorai.011G209000, Gorai.010G154800, Gorai.011G139300, Gorai.004G142300, Gorai.007G055400, Gorai.013G218900, Gorai.004G156100, Gorai.004G190700, Gorai.006G227500, Gorai.003G001100, Gorai.006G084100, Gorai.008G243800,
Gorai.009G201200, Gorai.003G048800, Gorai.010G106800, Gorai.007G249900, Gorai.005G021100, Gorai.007G108300, Gorai.005G133500, Gorai.013G202600, Gorai.007G093600, Gorai.010G038500, Gorai.005G204500, Gorai.002G138900, Gorai.001G105100, Gorai.012G187600, Gorai.008G071100, Gorai.009G407400, Gorai.007G293200, Gorai.008G081600, Gorai.001G190800, Gorai.002G187600, Gorai.013G250800, Gorai.013G180900, Gorai.003G006800, Gorai.005G260700, Gorai.007G036700,
Gorai.009G107500, Gorai.010G118100, Gorai.007G086000, Gorai.002G047000, Gorai.006G025500, Gorai.007G032800, Gorai.001G226700, Gorai.006G234800, Gorai.003G136700, Gorai.007G211500, Gorai.003G142200, Gorai.005G132000, Gorai.006G200100, Gorai.004G012200, Gorai.007G259700, Gorai.002G185900, Gorai.011G106400, Gorai.010G104200, Gorai.009G340300, Gorai.008G043200, Gorai.013G164000, Gorai.011G011600, Gorai.010G184300, Gorai.009G088400, Gorai.007G067500,
Gorai.009G415100, Gorai.008G255700, Gorai.009G445800, Gorai.008G125300, Gorai.013G238000, Gorai.009G331000, Gorai.004G097700, Gorai.001G156600, Gorai.012G085200, Gorai.010G043800, Gorai.010G171900, Gorai.001G024800, Gorai.007G131900, Gorai.005G156400, Gorai.002G096600, Gorai.008G134200, Gorai.007G295400, Gorai.009G414700, Gorai.002G263600, Gorai.011G032900, Gorai.012G078400, Gorai.009G435300, Gorai.008G207600, Gorai.002G228600, Gorai.009G146000,
Gorai.001G269500, Gorai.011G078200, Gorai.008G042700, Gorai.012G072100, Gorai.005G014800, Gorai.008G034300, Gorai.003G069700, Gorai.008G186600, Gorai.011G009400, Gorai.013G094300, Gorai.005G227200, Gorai.008G121700, Gorai.009G259200, Gorai.004G229400, Gorai.009G245100, Gorai.012G062200, Gorai.009G199100, Gorai.011G036600, Gorai.010G106500, Gorai.006G157500, Gorai.009G233400, Gorai.008G216100, Gorai.008G234600, Gorai.007G060300, Gorai.002G223900,
Gorai.007G089200, Gorai.005G091000, Gorai.006G022900, Gorai.007G051300, Gorai.011G099900, Gorai.009G060200, Gorai.006G254000, Gorai.005G164500, Gorai.002G028400, Gorai.011G234600, Gorai.009G127100, Gorai.008G040000, Gorai.005G184000, Gorai.013G165400, Gorai.003G037800, Gorai.013G015100, Gorai.002G217600, Gorai.005G178800, Gorai.009G099600, Gorai.011G088900, Gorai.009G121900, Gorai.002G070100, Gorai.005G267600, Gorai.013G219000, Gorai.012G073700,
Gorai.013G137700, Gorai.009G181500, Gorai.012G128300, Gorai.013G176700, Gorai.005G015100, Gorai.004G123400, Gorai.008G245900, Gorai.001G044600, Gorai.N026600, Gorai.008G098100, Gorai.N022200, Gorai.008G096200, Gorai.007G153800, Gorai.012G003500, Gorai.005G151600, Gorai.010G038100, Gorai.007G049000, Gorai.005G207000, Gorai.006G014000, Gorai.005G058200, Gorai.007G348500, Gorai.006G272800, Gorai.009G264400, Gorai.001G115000, Gorai.008G097600,
Gorai.012G015000, Gorai.006G053400, Gorai.006G177800, Gorai.008G137400, Gorai.002G012900, Gorai.013G271000, Gorai.004G250700, Gorai.004G200700, Gorai.010G094100, Gorai.012G170500, Gorai.002G165100, Gorai.013G038700, Gorai.006G062300, Gorai.004G204200, Gorai.010G136800, Gorai.007G374400, Gorai.008G253300, Gorai.002G203400, Gorai.011G208800, Gorai.008G185700, Gorai.011G239300, Gorai.011G246100, Gorai.005G015900, Gorai.002G124400, Gorai.003G171400,
Gorai.013G142900, Gorai.006G210500, Gorai.002G257500, Gorai.008G216600, Gorai.007G260400, Gorai.006G081700, Gorai.008G074000, Gorai.009G355200, Gorai.010G238600, Gorai.004G100300, Gorai.005G206200, Gorai.002G073700, Gorai.002G143500, Gorai.009G118800, Gorai.008G157400, Gorai.005G197600, Gorai.006G113300, Gorai.010G156100, Gorai.007G129600, Gorai.002G014300, Gorai.004G202800, Gorai.007G084000, Gorai.006G263600, Gorai.001G261100, Gorai.002G110400,
Gorai.004G077500, Gorai.007G185900, Gorai.005G155500, Gorai.002G085800, Gorai.008G077900, Gorai.007G215800, Gorai.003G010700, Gorai.009G106900, Gorai.011G245500, Gorai.008G177500, Gorai.010G188900, Gorai.001G240300, Gorai.012G008800, Gorai.008G003300, Gorai.005G229100, Gorai.012G123600, Gorai.012G003800, Gorai.012G148600, Gorai.008G003900, Gorai.001G086600, Gorai.004G156400, Gorai.001G012200, Gorai.009G403600, Gorai.004G097500, Gorai.002G260600,
Gorai.010G014600, Gorai.001G144500, Gorai.010G229100, Gorai.005G195000, Gorai.008G157100, Gorai.004G145000, Gorai.009G406500, Gorai.010G073400, Gorai.012G151900, Gorai.010G179600, Gorai.005G234900, Gorai.011G295400, Gorai.010G178700, Gorai.001G174600, Gorai.005G169300, Gorai.013G052900, Gorai.008G162100, Gorai.009G448700, Gorai.001G041200, Gorai.009G317000, Gorai.009G296900, Gorai.004G057600, Gorai.009G354400, Gorai.005G047900, Gorai.009G447100,
Gorai.002G255800, Gorai.002G054500, Gorai.008G261100, Gorai.009G398400, Gorai.013G203900, Gorai.009G262100, Gorai.008G148000, Gorai.005G059300, Gorai.004G224300, Gorai.008G038700, Gorai.010G236800, Gorai.006G102600, Gorai.007G006600, Gorai.001G205700, Gorai.008G167200, Gorai.008G140100, Gorai.004G065000, Gorai.009G442400, Gorai.008G104600, Gorai.006G269700, Gorai.013G017700, Gorai.012G103800, Gorai.009G197900, Gorai.008G285000, Gorai.006G098600,
Gorai.007G127700, Gorai.002G159300, Gorai.007G117300, Gorai.001G263800, Gorai.011G248100, Gorai.009G204600, Gorai.010G091500, Gorai.007G117400, Gorai.008G153800, Gorai.N003500, Gorai.001G023000, Gorai.009G253300, Gorai.012G023500, Gorai.N007400, Gorai.009G453600, Gorai.005G210600, Gorai.010G004700, Gorai.010G111300, Gorai.013G195400, Gorai.008G082400, Gorai.008G210400, Gorai.009G051500, Gorai.005G078400, Gorai.008G184000, Gorai.004G085700,
Gorai.002G183000, Gorai.013G246900, Gorai.003G135200, Gorai.008G090600, Gorai.008G207300, Gorai.001G102900, Gorai.001G182900, Gorai.004G006200, Gorai.004G280000, Gorai.009G049500, Gorai.008G138800, Gorai.006G089800, Gorai.002G175300, Gorai.002G262400, Gorai.005G220900, Gorai.011G289200, Gorai.007G162800, Gorai.011G034900, Gorai.009G367700, Gorai.007G182700, Gorai.006G209000, Gorai.007G373200, Gorai.003G136000, Gorai.001G074400, Gorai.001G208700,
Gorai.003G187400, Gorai.007G342300, Gorai.009G015900, Gorai.N013200, Gorai.008G117000, Gorai.006G115500, Gorai.008G150400, Gorai.008G266300, Gorai.001G087000, Gorai.011G046400, Gorai.007G331300, Gorai.001G152900, Gorai.004G087000, Gorai.001G031700, Gorai.009G425400, Gorai.009G095000, Gorai.009G175900, Gorai.003G181200, Gorai.011G179200, Gorai.008G243900, Gorai.003G136500, Gorai.008G231400, Gorai.008G223900, Gorai.003G148300, Gorai.N019000,
Gorai.002G029300, Gorai.009G241600, Gorai.010G231100, Gorai.004G016000, Gorai.011G136300, Gorai.013G178400, Gorai.006G261400, Gorai.008G150600, Gorai.007G097600, Gorai.001G253400, Gorai.011G058300, Gorai.006G095300, Gorai.007G169300, Gorai.003G137600, Gorai.003G005500, Gorai.001G040000, Gorai.005G163400, Gorai.009G311900, Gorai.001G096700, Gorai.003G014900, Gorai.001G034500, Gorai.007G139700, Gorai.002G057800, Gorai.004G049900, Gorai.008G171500,
Gorai.006G026300, Gorai.009G450400, Gorai.009G200800, Gorai.008G218100, Gorai.008G019700, Gorai.005G206000, Gorai.010G031200, Gorai.013G113800, Gorai.009G150300, Gorai.009G064200
